# Ascorbate and aldarate metabolism - Paraburkholderia hospita
KEGG pathway phs00053
Organism: Paraburkholderia hospita (Prokaryotes > Bacteria > Betaproteobacteria > Paraburkholderia)
Projected from a reference pathway through KEGG orthologs, so not all of it need apply to this organism.
Class: Metabolism > Carbohydrate metabolism

[Reactions]
* UDP-glucose => UDP-glucuronate. UDP-glucose + H2O + 2 NAD+ <=> UDP-glucuronate + 2 NADH + 2 H+ (R00286, EC 1.1.1.22). Catalysed by UDPglucose 6-dehydrogenase: C2L64_26800, C2L64_04165, C2L64_08540.
* D-Glucuronate <=> L-Gulonate. L-Gulonate + NADP+ <=> D-Glucuronate + NADPH + H+ (R01481, EC 1.1.1.2). Catalysed by alcohol dehydrogenase (NADP+): C2L64_24335.
* L-Gulonate <=> L-Gulono-1,4-lactone. L-Gulono-1,4-lactone + H2O <=> L-Gulonate (R02933, EC 3.1.1.17). Catalysed by gluconolactonase: C2L64_19705, C2L64_21025.
* L-Galactose => L-Galactono-1,4-lactone. L-Galactose + NAD+ <=> L-Galactono-1,4-lactone + NADH + H+ (R07675, EC 1.1.1.122). Catalysed by D-threo-aldose 1-dehydrogenase: C2L64_35860, C2L64_20775, C2L64_32260.
* D-Glucuronolactone <=> D-Glucarate. D-Glucuronolactone + NAD+ + 2 H2O <=> D-Glucarate + NADH + H+ (R02957, EC 1.2.1.3). Catalysed by aldehyde dehydrogenase (NAD+): C2L64_28275, C2L64_36850, C2L64_36935, C2L64_22095, C2L64_29005, C2L64_12210, C2L64_40195, C2L64_10855, C2L64_06900, C2L64_28370, C2L64_27945.
* D-Glucarate <=> 5-Dehydro-4-deoxy-D-glucarate. D-Glucarate <=> 5-Dehydro-4-deoxy-D-glucarate + H2O (R02752, EC 4.2.1.40). Catalysed by glucarate dehydratase: gudD (C2L64_37945).
* 5-Dehydro-4-deoxy-D-glucarate <=> 2,5-Dioxopentanoate. 5-Dehydro-4-deoxy-D-glucarate <=> 2,5-Dioxopentanoate + H2O + CO2 (R02279, EC 4.2.1.41). Catalysed by 5-dehydro-4-deoxyglucarate dehydratase: kdgD (C2L64_07740), kdgD (C2L64_37940).
* 2,5-Dioxopentanoate <=> 2-Oxoglutarate. 2,5-Dioxopentanoate + NADP+ + H2O <=> 2-Oxoglutarate + NADPH + H+ (R00264, EC 1.2.1.26, 1.2.1.3). Catalysed by aldehyde dehydrogenase (NAD+): C2L64_28275, C2L64_36850, C2L64_36935, C2L64_22095, C2L64_29005, C2L64_12210, C2L64_40195, C2L64_10855, C2L64_06900, C2L64_28370, C2L64_27945; 2,5-dioxopentanoate dehydrogenase: C2L64_19700, C2L64_43305, C2L64_45540, C2L64_29065, C2L64_35905, C2L64_33560, C2L64_37965, C2L64_36140.
* 5-Dehydro-4-deoxy-D-glucarate <=> 2-Hydroxy-3-oxopropanoate + Pyruvate. 5-Dehydro-4-deoxy-D-glucarate <=> Pyruvate + 2-Hydroxy-3-oxopropanoate (R02754, EC 4.1.2.20). Catalysed by 2-dehydro-3-deoxyglucarate aldolase: C2L64_37960, C2L64_00215.
* 2-Hydroxy-3-oxopropanoate + Pyruvate <=> 2-Dehydro-3-deoxy-D-glucarate (R03277, EC 4.1.2.20). Catalysed by 2-dehydro-3-deoxyglucarate aldolase: C2L64_37960, C2L64_00215.
* D-Glucarate <=> 2-Dehydro-3-deoxy-D-glucarate. D-Glucarate <=> 2-Dehydro-3-deoxy-D-glucarate + H2O (R08056, EC 4.2.1.40). Catalysed by glucarate dehydratase: gudD.
* L-Lyxonate => 2-Dehydro-3-deoxy-L-arabinonate. L-Lyxonate <=> 2-Dehydro-3-deoxy-L-arabinonate + H2O (R12761, EC 4.2.1.176). Catalysed by L-lyxonate dehydratase: C2L64_52295.
* 2-Dehydro-3-deoxy-L-arabinonate <=> 2,5-Dioxopentanoate. 2-Dehydro-3-deoxy-L-arabinonate <=> 2,5-Dioxopentanoate + H2O (R02278, EC 4.2.1.43). Catalysed by 2-keto-3-deoxy-L-arabinonate dehydratase: C2L64_52290, C2L64_22580, C2L64_36150.
* D-Galacturonate => D-Galactaro-1,5-lactone. D-Galacturonate + NAD+ <=> D-Galactaro-1,5-lactone + NADH + H+ (R10841, EC 1.1.1.203). Catalysed by uronate dehydrogenase: C2L64_30510, C2L64_41195, C2L64_25470.
* D-Galactaro-1,5-lactone <=> D-Galactaro-1,4-lactone (R10846, EC 5.4.1.4). Catalysed by D-galactarolactone isomerase: C2L64_41940, C2L64_11025.
* L-Arabinose <=> L-Arabinono-1,4-lactone. L-Arabinose + NAD+ <=> L-Arabinono-1,4-lactone + NADH + H+ (R01757, EC 1.1.1.376). Catalysed by L-arabinose 1-dehydrogenase: C2L64_32810.
* L-Arabinono-1,4-lactone <=> L-Arabinonate. L-Arabinono-1,4-lactone + H2O <=> L-Arabinonate (R02526, EC 3.1.1.15). Catalysed by L-arabinonolactonase: C2L64_15585.
* L-Arabinonate <=> 2-Dehydro-3-deoxy-L-arabinonate. L-Arabinonate <=> 2-Dehydro-3-deoxy-L-arabinonate + H2O (R02522, EC 4.2.1.25). Catalysed by L-arabonate dehydrase: C2L64_32815, C2L64_22585, C2L64_36135.
* D-Galactarate <=> 5-Dehydro-4-deoxy-D-glucarate. D-Galactarate <=> 5-Dehydro-4-deoxy-D-glucarate + H2O (R05608, EC 4.2.1.42). Catalysed by galactarate dehydratase: garD (C2L64_07745).
* L-Arabinose <=> L-Arabinono-1,4-lactone. L-Arabinose + NADP+ <=> L-Arabinono-1,4-lactone + NADPH + H+ (R10787, EC 1.1.1.376). Catalysed by L-arabinose 1-dehydrogenase: C2L64_32810.
